Protoheme biosynthesis in Gigaspora rosea

Class: Porphyrin-containing compound metabolism. Proteins placed by automatic annotation (unreviewed entries).

Sub-pathway: protoheme from protoporphyrin-IX
Step 1 of 1: protoporphyrin ferrochelatase (EC 4.98.1.1). Genes: C2G38_2046764 (A0A397UGN3)
  heme b + 2 H(+) = protoporphyrin IX + Fe(2+) [RHEA:22584]
